A KEGG organism pathway
Organism: Perognathus longimembris pacificus (Pacific pocket mouse) (Eukaryotes > Animals > Mammals > Rodents)
The steps and any description are KEGG's general ones. This genome's genes are matched to them by orthology.

Interactions and regulation (reference wiring, genes placed by orthology):
- The complex of Wasf1 + Abi2 + Brk1 + Nckap1/Nckap1l + 125345412 [CYFIP] activates Arpc5l group (Arpc5l, Arpc5, Arpc4, Arpc3, Arpc1a, Arpc1b, Actr3b, Actr3, Actr2, Arpc2, 125352250 [ARPC1A_B]).
- Arpc5l group activates Actb group (Actb, Actg1, 125338676 [ACTB_G1], 125339041 [ACTB_G1], 125350357 [ACTB_G1], 125353241 [ACTB_G1]).
- Wnt16 group (Wnt16, Wnt4, Wnt1, Wnt2, Wnt2b, Wnt3a, Wnt3, Wnt5b, Wnt5a, Wnt6, Wnt7b, Wnt7a, Wnt8b, Wnt8a, Wnt10a, Wnt10b, Wnt11, Wnt9a, Wnt9b, 125345203 [WNT5], 125345094 [WNT11]) activates the complex of Lrp6/Lrp5 + Fzd10 group (Fzd10, Fzd9, Fzd2, Fzd5, Fzd8, Fzd3, Fzd1, Fzd7, Fzd4, Fzd6).
- The complex of Lrp6/Lrp5 + Fzd10 group activates Dvl3/Dvl1/Dvl2.
- Dvl3/Dvl1/Dvl2 inhibits the complex of Gsk3b + Axin1/Axin2 + Apc/Apc2.
- Cdh2 group (Cdh2, Cdh3, Cdh4, Cdh5, Cdh7, Cdh11, Cdh12, Cdh13, Cdh15, Cdh16, Cdh17, Cdh18, Cdh20, Cdh19, Cdh23, Cdh22, Cdh1, 125367485 [CDH10]) dissociates from Ctnnd1/Ctnnd2 and Ctnnb1.
- Ctnnd1/Ctnnd2 activates Vav1 group (Vav1, Vav3, 125350896 [VAV], 125353297 [VAV]).
- Ctnnd1/Ctnnd2 inhibits Rhoa/125347858 [RHOA]/125367464 [RHOA].
- Vav1 group activates Cdc42/125345861 [CDC42] and Rac1 group (Rac1, Rac2, Rac3, 125343037 [RAC1]).
- Rhoa/125347858 [RHOA]/125367464 [RHOA] activates Rock1/Rock2.
- Rock1/Rock2 indirectly activates Chuk/Ikbkb/Ikbkg.
- Chuk/Ikbkb/Ikbkg phosphorylates Nfkbia.
- Nfkbia dissociates from the complex of Nfkb1 + Rela.
- Ctnnb1 indirectly activates Ctnnb1.
- Ctnnb1 dissociates from Ctnna1/Ctnna3/Ctnna2.
- Ctnnb1 activates the complex of Lef1 group (Lef1, Tcf7, Tcf7l2, Tcf7l1, 125345434 [TCF7L2], 125345456 [TCF7L2]) + Crebbp/Ep300.
- Ctnna1/Ctnna3/Ctnna2 inhibits Chuk/Ikbkb/Ikbkg.
- Gsk3b inhibits Ctnnb1 by phosphorylation.
- The complex of Pcdhac1 group (Pcdhac1, 125340044 [PCDHA], 125340045 [PCDHA], 125340047 [PCDHA], 125340161 [PCDHA], 125340162 [PCDHA], 125340204 [PCDHA], 125340205 [PCDHA], 125340206 [PCDHA], 125340207 [PCDHA]) + 125339867 [PCDHB] group (125339867 [PCDHB], 125339870 [PCDHB], 125340039 [PCDHB], 125340200 [PCDHB], 125340202 [PCDHB]) + 125340150 [PCDHGA]/125339773 [PCDHGC]/125339780 [PCDHGB] inhibits Ptk2b and Ptk2.
- Ptk2b inhibits Rac1 group.
- Ptk2b inhibits Gsk3b by phosphorylation.
- Rac1 group activates Wasf1.
- 125339773 [PCDHGC] indirectly activates Axin1/Axin2.
- Axin1/Axin2 activates the complex of Gsk3b + Apc/Apc2 + Csnk1a1/125343119 [CSNK1A]/125357785 [CSNK1A].
- 125340150 [PCDHGA]/125339773 [PCDHGC]/125339780 [PCDHGB] inhibits Ctnnb1.
- Ppp1r1b inhibits Ppp1cc group (Ppp1cc, Ppp1cb, Ppp1ca, 125345760 [PPP1C]).
- Cdh2 group binds Ctnnb1, Jup and Ctnnd1/Ctnnd2.
- Cdh2 group activates Egfr/Erbb2, Fgfr1, Met, Flt4/Kdr, Igf1r and Pdgfra/Pdgfrb.
- Ctnnd1/Ctnnd2 activates Arhgap35.
- Arhgap35 inhibits Rhoa/125347858 [RHOA]/125367464 [RHOA].
- Jup binds Ctnna1/Ctnna3/Ctnna2.
- Ctnna1/Ctnna3/Ctnna2 binds Wtip/Limd1/Ajuba, Actb group and Fmn1 group (Fmn1, Afdn, Lima1, Tjp1, Vcl, Actn4, Actn1, 125356568 [LIMA1]).
- Ctnna1/Ctnna3/Ctnna2 activates Nf2.
- Wtip/Limd1/Ajuba indirectly activates the complex of Tead3/Tead1/Tead2 + Yap1/Wwtr1.
- Wtip/Limd1/Ajuba inhibits the complex of Lats2/Lats1 + Mob1a/Mob1b.
- The complex of Lats2/Lats1 + Mob1a/Mob1b inhibits the complex of Tead3/Tead1/Tead2 + Yap1/Wwtr1 by phosphorylation.
- Fmn1 group binds Actb group.
- Ctnnb1 binds Ctnna1/Ctnna3/Ctnna2.
- Nf2 activates the complex of Sav1 + Stk3.
- The complex of Sav1 + Stk3 activates Lats2/Lats1 by phosphorylation.
- Pcdh1 group (Pcdh1, Pcdh11x, Pcdh20, Pcdh9, Pcdh7) inhibits Ppp1cc group and Ctnnb1.
- Pcdh12 group (Pcdh12, Pcdh10, Pcdh18, Pcdh19, Pcdh17, 125347867 [PCDH12_17_18]) indirectly activates the complex of Gsk3b + Apc/Apc2 + Csnk1a1/125343119 [CSNK1A]/125357785 [CSNK1A].
- Pcdh12 group activates Taok2/Taok3/Taok1.
- Pcdh12 group binds Cdh2/Cdh11.
- Taok2/Taok3/Taok1 activates Map2k3 by phosphorylation.
- Map2k3 activates Mapk13 group (Mapk13, Mapk14, Mapk11, Mapk12) by phosphorylation.
- Mapk13 group activates the complex of Cdh2 + Pcdh12 group + Taok2/Taok3/Taok1.
- Egfr/Erbb2 indirectly activates Rras2 group (Rras2, Hras, Kras, Nras, Rras).
- Rras2 group activates Raf1.
- Raf1 activates Map2k1/Map2k2 by phosphorylation.
- Map2k1/Map2k2 activates Mapk3/Mapk1 by phosphorylation.
- Pcdh12 group binds Cdh2 and the complex of Wasf1 + Abi2 + Brk1 + Nckap1/Nckap1l + 125345412 [CYFIP].
- The complex of Wasf1 + Abi2 + Brk1 + Nckap1/Nckap1l + 125345412 [CYFIP] activates Arpc5l group.
- Actb group indirectly activates Cdh2 and Gabrr3 group (Gabrr3, Gabrr2, Gabrr1, Gabra6, Gabra1, Gabra3, Gabra4, Gabra2, Gabra5, Gabrb2, Gabrb1, Gabrb3, Gabrd, Gabre, Gabrg2, Gabrg1, Gabrg3, Gabrp, Gabrq).
- Pcdh12 group binds Gabrr3 group.
- Dsg1 binds Erbin.
- Erbin inhibits Shoc2.
- Shoc2 activates Rras2 group.
- Dsg3 binds Pkp1.
- Pkp1 inhibits the complex of Ywhab group (Ywhab, Ywhaq, Ywhaz, Ywhae, Ywhah, Ywhag, 125356548 [YWHAB_Q_Z], 125344870 [YWHAE], 125345592 [YWHAE], 125345599 [YWHAE], 125366748 [YWHAE], 125367231 [YWHAE]) + Yap1/Wwtr1.
- Pkp2 indirectly activates Yap1/Wwtr1.
- Pcdh15 binds Cdh23.
- Cdh23 binds Ush1c/Ush1g.
- Ush1c/Ush1g binds Myo1e group (Myo1e, Myo1g, Myo1f, Myo1h, Myo1b, Myo1a, Myo1c, Myo1d, Myo7a).
- Cdh23 binds Pcdh15.
- Pcdh15 binds the complex of Lhfpl2 group (Lhfpl2, Lhfpl1, Lhfpl3, Lhfpl6, Lhfpl5, Lhfpl4) + Tmie + Tmc4 group (Tmc4, Tmc7, Tmc5, Tmc2, Tmc1, Tmc6, Tmc8, Tmc3) + Cib2.
- Wnt16 group activates the complex of Lrp6/Lrp5 + Fzd10 group.
- The complex of Lrp6/Lrp5 + Fzd10 group indirectly activates Ctnnb1.
- Ctnnb1 activates the complex of Lef1 group + Crebbp/Ep300.
- The complex of Dsg4 group (Dsg4, Dsg1, Dsg3, 125363998 [DSG2]) + Dsc1/Dsc2/Dsc3 binds the complex of Pkp3/Pkp1/Pkp2 + Dsp + Jup.
- The complex of Dsg4 group + Dsc1/Dsc2/Dsc3 indirectly activates Gja1 and Scn3b group (Scn3b, Scn1b, Scn2b, Scn4b, Scn5a).
- The complex of Pkp3/Pkp1/Pkp2 + Dsp + Jup binds Krt18 group (Krt18, Krt27, Krt9, Krt15, Krt36, Krt35, Krt32, Krt14, Krt20, Krt23, Krt16, Krt17, Krt13, Krt10, Krt25, Krt12, Krt26, Krt24, Krt39, Krt40, Krt78, Krt79, Krt1, Krt2, Krt74, Krt82, Krt84, Krt8, Krt77, Krt4, Krt5, Krt6a, Krt71, Krt7, Krt80, Des, Vim, 125345137 [KRT1], 125365239 [KRT1], 125365317 [KRT1], 125365329 [KRT1], 125365332 [KRT1], 125365339 [KRT1], 125366271 [KRT1], 125366272 [KRT1], 125348525 [KRT2], 125354691 [KRT2], 125354699 [KRT2], 125354733 [KRT2], 125364362 [KRT2], 125364394 [KRT2], 125364417 [KRT2], 125364423 [KRT2], 125364437 [KRT2], 125364445 [KRT2], 125364458 [KRT2], 125364468 [KRT2]).
- Jup inhibits Ctnnb1.
- Dchs2/Dchs1 binds Fat4.
- Fat4 binds Amotl2/Amotl1, the complex of Mpdz + Pals1 and Rere.
- Celsr3/Celsr2 binds the complex of Celsr3/Celsr2 + Vangl1/Vangl2.
- Fat1/Fat2/Fat3 binds Rere, Abi2 group (Abi2, Nckap1, Nckap1l, Brk1, Wasf1, 125345412 [CYFIP]) and Evl/Enah/Vasp.
- Vangl1/Vangl2 activates Prickle3 group (Prickle3, Prickle4, Prickle2, Prickle1).
- Wnt5b group (Wnt5b, Wnt5a, Wnt11, 125345203 [WNT5], 125345094 [WNT11]) activates the complex of Celsr3/Celsr2 + Fzd10 group.
- The complex of Celsr3/Celsr2 + Fzd10 group activates the complex of Dvl3/Dvl1/Dvl2 + Ankrd6.
- The complex of Dvl3/Dvl1/Dvl2 + Ankrd6 activates Daam2/Daam1.
- The complex of Dvl3/Dvl1/Dvl2 + Ankrd6 indirectly activates Rac1 group.
- Daam2/Daam1 dissociates from Rhoa/125347858 [RHOA]/125367464 [RHOA].
- Rhoa/125347858 [RHOA]/125367464 [RHOA] indirectly activates Mapk9/Mapk8/Mapk10.
- Rac1 group indirectly activates Mapk9/Mapk8/Mapk10.

Genes:
- Wnt2 (125345855): protein Wnt-2 [K00182]
- Wnt2b (125355394): protein Wnt-2b [K00182]
- Wnt3a (125359884): protein Wnt-3a [K00312]
- Wnt3 (125366521): proto-oncogene Wnt-3 [K00312]
- Wnt4 (125354690): protein Wnt-4 [K00408]
- Wnt5b (125342888): LOW QUALITY PROTEIN: protein Wnt-5b [K00444]
- 125345203: LOW QUALITY PROTEIN: protein Wnt-5b-like [K00444]
- Wnt5a (125358571): protein Wnt-5a isoform X1 [K00444]
- Wnt6 (125349902): protein Wnt-6 [K00445]
- Wnt7b (125353585): LOW QUALITY PROTEIN: protein Wnt-7b [K00572]
- Wnt7a (125358150): protein Wnt-7a [K00572]
- Wnt8b (125346158): protein Wnt-8b [K00714]
- Wnt8a (125367604): protein Wnt-8a [K00714]
- Wnt9a (125359441): protein Wnt-9a [K01064]
- Wnt9b (125366286): protein Wnt-9b [K01064]
- Wnt10a (125349901): protein Wnt-10a [K01357]
- Wnt10b (125354833): protein Wnt-10b [K01357]
- 125345094: protein Wnt-11-like [K01384]
- Wnt11 (125361901): LOW QUALITY PROTEIN: protein Wnt-11 [K01384]
- Wnt16 (125345859): protein Wnt-16 [K01558]
- Apc (125340098): adenomatous polyposis coli protein isoform X1 [K02085]
- Apc2 (125348497): adenomatous polyposis coli protein 2 isoform X1 [K02085]
- Ctnnb1 (125342497): catenin beta-1 [K02105]
- Axin1 (125341178): axin-1 isoform X1 [K02157]
- Fzd2 (125366002): frizzled-2 [K02235]
- Fzd3 (125339272): frizzled-3 [K02329]
- Dvl3 (125352052): segment polarity protein dishevelled homolog DVL-3 [K02353]
- Dvl1 (125354458): segment polarity protein dishevelled homolog DVL-1 isoform X1 [K02353]
- Dvl2 (125365205): LOW QUALITY PROTEIN: segment polarity protein dishevelled homolog DVL-2 [K02353]
- Fzd4 (125361251): frizzled-4 [K02354]
- Fzd5 (125350351): frizzled-5 [K02375]
- Fzd8 (125367210): frizzled-8 [K02375]
- Fzd6 (125360684): frizzled-6 [K02376]
- Fzd1 (125346990): frizzled-1 [K02432]
- Fzd7 (125350393): frizzled-7 [K02432]
- Nfkb1 (125341680): nuclear factor NF-kappa-B p105 subunit isoform X1 [K02580]
- Tcf7 (125342174): transcription factor 7 isoform X1 [K02620]
- Hras (125362333): GTPase HRas isoform X1 [K02833]
- Fzd10 (125347985): frizzled-10 [K02842]
- Fzd9 (125350799): frizzled-9 [K02842]
- Lrp6 (125342918): low density lipoprotein receptor-related protein 5/6 [K03068]
- Lrp5 (125361305): low density lipoprotein receptor-related protein 5/6 [K03068]
- Gsk3b (125351736): glycogen synthase kinase-3 beta isoform X1 [K03083; EC 2.7.11.26]
- Wnt1 (125354832): proto-oncogene Wnt-1 [K03209]
- Egfr (125346757): epidermal growth factor receptor isoform X1 [K04361; EC 2.7.10.1]
- Fgfr1 (125339698): fibroblast growth factor receptor 1 isoform X1 [K04362; EC 2.7.10.1]
- Pdgfra (125364960): platelet-derived growth factor receptor alpha [K04363; EC 2.7.10.1]
- Raf1 (125358819): RAF proto-oncogene serine/threonine-protein kinase isoform X1 [K04366; EC 2.7.11.1]
- Map2k1 (125340362): dual specificity mitogen-activated protein kinase kinase 1 [K04368; EC 2.7.12.2]
- Map2k2 (125348606): dual specificity mitogen-activated protein kinase kinase 2 [K04369; EC 2.7.12.2]
- Mapk3 (125340801): mitogen-activated protein kinase 3 [K04371; EC 2.7.11.24]
- Mapk1 (125349325): mitogen-activated protein kinase 1 [K04371; EC 2.7.11.24]
- Axin2 (125365778): axin-2 [K04385]
- 125343037: LOW QUALITY PROTEIN: ras-related C3 botulinum toxin substrate 1-like [K04392]
- Rac1 (125366701): ras-related C3 botulinum toxin substrate 1 isoform X1 [K04392]
- 125345861: cell division control protein 42 homolog [K04393]
- Cdc42 (125354689): cell division control protein 42 homolog [K04393]
- Stk3 (125360924): serine/threonine-protein kinase 3 [K04412]
- Taok2 (125341080): serine/threonine-protein kinase TAO2 isoform X1 [K04429; EC 2.7.11.1]
- Taok3 (125349069): serine/threonine-protein kinase TAO3 [K04429; EC 2.7.11.1]
- Taok1 (125366228): serine/threonine-protein kinase TAO1 [K04429; EC 2.7.11.1]
- Map2k3 (125366093): dual specificity mitogen-activated protein kinase kinase 3 [K04432; EC 2.7.12.2]
- Mapk9 (125341845): mitogen-activated protein kinase 9 isoform X1 [K04440; EC 2.7.11.24]
- Mapk8 (125346549): mitogen-activated protein kinase 8 isoform X1 [K04440; EC 2.7.11.24]
- Mapk10 (125364712): mitogen-activated protein kinase 10 isoform X1 [K04440; EC 2.7.11.24]
- Mapk13 (125352181): mitogen-activated protein kinase 13 [K04441; EC 2.7.11.24]
- Mapk14 (125352654): mitogen-activated protein kinase 14 isoform X1 [K04441; EC 2.7.11.24]
- Mapk11 (125356681): LOW QUALITY PROTEIN: mitogen-activated protein kinase 11 [K04441; EC 2.7.11.24]
- Mapk12 (125357039): mitogen-activated protein kinase 12 isoform X1 [K04441; EC 2.7.11.24]
- Chuk (125346167): inhibitor of nuclear factor kappa-B kinase subunit alpha isoform X1 [K04467; EC 2.7.11.10]
- Tcf7l1 (125356229): transcription factor 7-like 1 [K04490]
- 125345434: LOW QUALITY PROTEIN: transcription factor 7-like 2 [K04491]
- 125345456: LOW QUALITY PROTEIN: transcription factor 7-like 2 [K04491]
- Tcf7l2 (125346046): transcription factor 7-like 2 isoform X1 [K04491]
- Lef1 (125341448): lymphoid enhancer-binding factor 1 isoform X1 [K04492]
- Crebbp (125340965): CREB-binding protein isoform X1 [K04498; EC 2.3.1.48]
- Ep300 (125357982): histone acetyltransferase p300 isoform X1 [K04498; EC 2.3.1.48]
- Psen1 (125363459): presenilin 1 [K04505; EC 3.4.23.-]
- Vangl1 (125355460): vang-like [K04510]
- Vangl2 (125359566): vang-like [K04510]
- Prickle3 (125343303): prickle [K04511]
- Prickle4 (125353490): prickle [K04511]
- Prickle2 (125358711): prickle [K04511]
- Prickle1 (125365817): prickle [K04511]
- Daam2 (125352617): disheveled-associated activator of morphogenesis 2 isoform X1 [K04512]
- Daam1 (125363530): disheveled-associated activator of morphogenesis 1 [K04512]
- Rhoa (125342586): transforming protein RhoA [K04513]
- 125347858: transforming protein RhoA-like [K04513]
- 125367464: transforming protein RhoA-like [K04513]
- Rock1 (125364223): rho-associated protein kinase 1 isoform X1 [K04514; EC 2.7.11.39]
- 125345234: presenilin 2 [K04522; EC 3.4.23.-]
- Psen2 (125359911): presenilin 2 [K04522; EC 3.4.23.-]
- Celsr2 (125363786): cadherin EGF LAG seven-pass G-type receptor 2 isoform X1 [K04601]
- Celsr3 (125342358): cadherin EGF LAG seven-pass G-type receptor 3 [K04602]
- Nfkbia (125363243): NF-kappa-B inhibitor alpha [K04734]
- Rela (125361933): transcription factor p65 isoform X1 [K04735]
- Scn5a (125342363): LOW QUALITY PROTEIN: sodium channel protein type 5 subunit alpha [K04838]
- Scn1b (125338786): sodium channel subunit beta-1 [K04845]
- Scn2b (125349613): sodium channel subunit beta-2 [K04846]
- Scn3b (125344922): sodium channel subunit beta-3 [K04847]
- Scn4b (125349612): sodium channel subunit beta-4 [K04848]
- Erbb2 (125365164): receptor tyrosine-protein kinase erbB-2 isoform X1 [K05083; EC 2.7.10.1]
- Igf1r (125368530): insulin-like growth factor 1 receptor isoform X1 [K05087; EC 2.7.10.1]
- Pdgfrb (125339985): platelet-derived growth factor receptor beta [K05089; EC 2.7.10.1]
- Flt4 (125342051): vascular endothelial growth factor receptor 3 isoform X1 [K05097; EC 2.7.10.1]
- Kdr (125364405): vascular endothelial growth factor receptor 2 isoform X1 [K05098; EC 2.7.10.1]
- Met (125347055): hepatocyte growth factor receptor isoform X1 [K05099; EC 2.7.10.1]
- Ryk (125342412): RYK receptor-like tyrosine kinase [K05128; EC 2.7.10.1]
- Gabra6 (125341910): gamma-aminobutyric acid receptor subunit alpha-6 isoform X1 [K05175]
- Gabra1 (125342115): gamma-aminobutyric acid receptor subunit alpha-1 [K05175]
- Gabra3 (125343515): gamma-aminobutyric acid receptor subunit alpha-3 [K05175]
- Gabra4 (125364802): gamma-aminobutyric acid receptor subunit alpha-4 isoform X1 [K05175]
- Gabra2 (125364831): gamma-aminobutyric acid receptor subunit alpha-2 isoform X1 [K05175]
- Gabra5 (125368217): gamma-aminobutyric acid receptor subunit alpha-5 [K05175]
- Gabrb2 (125341862): gamma-aminobutyric acid receptor subunit beta-2 [K05181]
- Gabrb1 (125364759): gamma-aminobutyric acid receptor subunit beta-1 [K05181]
- Gabrb3 (125368372): gamma-aminobutyric acid receptor subunit beta-3 isoform X1 [K05181]
- Gabrd (125354208): LOW QUALITY PROTEIN: gamma-aminobutyric acid receptor subunit delta [K05184]
- Gabre (125343882): gamma-aminobutyric acid receptor subunit epsilon [K05185]
- Gabrg2 (125341850): gamma-aminobutyric acid receptor subunit gamma-2 isoform X1 [K05186]
- Gabrg1 (125364574): gamma-aminobutyric acid receptor subunit gamma-1 [K05186]
- Gabrg3 (125368301): gamma-aminobutyric acid receptor subunit gamma-3 [K05186]
- Gabrp (125341914): gamma-aminobutyric acid receptor subunit pi [K05189]
- Gabrr3 (125351251): gamma-aminobutyric acid receptor subunit rho-3 [K05190]
- Gabrr2 (125357137): gamma-aminobutyric acid receptor subunit rho-2 [K05190]
- Gabrr1 (125357660): gamma-aminobutyric acid receptor subunit rho-1 isoform X1 [K05190]
- Gabrq (125343663): gamma-aminobutyric acid receptor subunit theta isoform X1 [K05192]
- Rere (125354534): arginine-glutamic acid dipeptide repeats protein isoform X1 [K05628]
- Cdh1 (125358251): LOW QUALITY PROTEIN: cadherin-1 [K05689]
- Ctnnd1 (125361482): catenin (cadherin-associated protein), delta 1 [K05690]
- Ctnna1 (125340185): catenin alpha-1 isoform X1 [K05691]
- Ctnna3 (125346374): catenin alpha-3 [K05691]
- Ctnna2 (125356242): catenin alpha-2 [K05691]
- 125338676: actin, cytoplasmic 1-like [K05692]
- Actb (125338866): actin, cytoplasmic 1 [K05692]
- 125339041: actin, cytoplasmic 1-like [K05692]
- 125350357: actin, cytoplasmic 2-like isoform X1 [K05692]
- 125353241: actin, cytoplasmic 2-like [K05692]
- Actg1 (125366560): actin, cytoplasmic 2 [K05692]
- Actn4 (125339037): alpha-actinin-4 isoform X1 [K05699]
- Actn1 (125362857): alpha-actinin-1 isoform X1 [K05699]
- Vcl (125346479): vinculin isoform X1 [K05700]
- Tjp1 (125367999): tight junction protein ZO-1 isoform X1 [K05701]
- Afdn (125357493): afadin [K05702]
- Ptk2 (125360764): focal adhesion kinase 1 isoform X1 [K05725; EC 2.7.10.2]
- Vav1 (125348550): LOW QUALITY PROTEIN: proto-oncogene vav [K05730]
- 125350896: guanine nucleotide exchange factor VAV [K05730]
- 125353297: guanine nucleotide exchange factor VAV [K05730]
- Vav3 (125364118): guanine nucleotide exchange factor VAV3 isoform X1 [K05730]
- Arhgap35 (125338763): rho GTPase-activating protein 35 [K05732]
- Enah (125359711): enabled [K05746]
- 125345412: cytoplasmic FMR1-interacting protein 2-like [K05749]
- Nckap1 (125350491): NCK-associated protein 1 [K05750]
- Nckap1l (125363590): NCK-associated protein 1 [K05750]
- Abi2 (125350376): abl interactor 2 [K05751]
- Brk1 (125358805): chromosome 3 open reading frame 10 [K05752]
- Wasf1 (125357057): wiskott-Aldrich syndrome protein family member 1 isoform X1 [K05753]
- Arpc5l (125348907): actin-related protein 2/3 complex subunit 5-like protein [K05754]
- Arpc5 (125359279): actin-related protein 2/3 complex subunit 5 [K05754]
- Arpc4 (125358803): actin-related protein 2/3 complex subunit 4 [K05755]
- Arpc3 (125349137): actin-related protein 2/3 complex subunit 3 [K05756]
- 125352250: LOW QUALITY PROTEIN: actin-related protein 2/3 complex subunit 1A-like [K05757]
- Arpc1a (125367028): actin-related protein 2/3 complex subunit 1A [K05757]
- Arpc1b (125367331): actin-related protein 2/3 complex subunit 1B [K05757]
- Arpc2 (125350315): actin-related protein 2/3 complex subunit 2 [K05758]
- Ptk2b (125339296): protein-tyrosine kinase 2-beta isoform X1 [K05871; EC 2.7.10.2]
- Pals1 (125363219): protein PALS1 isoform X1 [K06091]
- Mpdz (125353894): multiple PDZ domain protein [K06095]
- Amotl2 (125342449): angiomotin like [K06104]
- Amotl1 (125349705): angiomotin like [K06104]
- Psenen (125368319): presenilin enhancer 2 [K06170]
- Ncstn (125359095): nicastrin [K06171]
- Aph1b (125341214): gamma-secretase subunit APH-1 [K06172]
- Aph1a (125359058): gamma-secretase subunit APH-1 [K06172]
- 125345760: serine/threonine-protein phosphatase PP1-gamma catalytic subunit-like [K06269; EC 3.1.3.16]
- Ppp1cc (125349126): serine/threonine-protein phosphatase PP1-gamma catalytic subunit isoform X1 [K06269; EC 3.1.3.16]
- Ppp1cb (125356603): serine/threonine-protein phosphatase PP1-beta catalytic subunit [K06269; EC 3.1.3.16]
- Ppp1ca (125361327): serine/threonine-protein phosphatase PP1-alpha catalytic subunit [K06269; EC 3.1.3.16]
- Vasp (125338555): vasodilator-stimulated phosphoprotein isoform X1 [K06274]
- Cdh5 (125358343): cadherin 5, type 2, VE-cadherin [K06533]
- 125344870: 14-3-3 protein epsilon-like [K06630]
- 125345592: 14-3-3 protein epsilon-like [K06630]
- 125345599: 14-3-3 protein epsilon-like [K06630]
- Ywhae (125365431): 14-3-3 protein epsilon [K06630]
- 125366748: 14-3-3 protein epsilon-like [K06630]
- 125367231: 14-3-3 protein epsilon-like [K06630]
- Mob1a (125356358): MOB kinase activator 1 [K06685]
- Mob1b (125364444): MOB kinase activator 1 [K06685]
- Adam10 (125340272): disintegrin and metalloproteinase domain-containing protein 10 [K06704; EC 3.4.24.81]
- Cdh2 (125363913): cadherin-2 [K06736]
- Cdh3 (125358255): cadherin 3, type 1, P-cadherin [K06796]
- Cdh4 (125353925): cadherin 4, type 1, R-cadherin [K06797]
- Cdh7 (125363839): cadherin 7, type 2 [K06799]
- 125367485: cadherin 10, type 2, T2-cadherin [K06802]
- Cdh11 (125358344): cadherin 11, type 2, OB-cadherin [K06803]
- Cdh12 (125367473): cadherin 12, type 2, N-cadherin 2 [K06804]
- Cdh18 (125367731): cadherin 18, type 2 [K06805]
- Cdh19 (125363946): cadherin 19, type 2 [K06806]
- Cdh20 (125363770): cadherin 20, type 2 [K06807]
- Cdh13 (125358134): cadherin-13 [K06808]
- Cdh15 (125357983): cadherin 15, M-cadherin [K06809]
- Cdh16 (125358317): cadherin 16, KSP-cadherin [K06810]
- Cdh17 (125360824): cadherin 17, LI cadherin [K06811]
- Cdh22 (125353751): cadherin 22 [K06812]
- Cdh23 (125346429): cadherin-23 isoform X1 [K06813]
- Ikbkb (125339226): inhibitor of nuclear factor kappa-B kinase subunit beta [K07209; EC 2.7.11.10]
- Ikbkg (125343265): NF-kappa-B essential modulator isoform X1 [K07210]
- Gja1 (125357242): gap junction alpha-1 protein [K07372]
- Dsg1 (125363989): desmoglein 1 [K07596]
- 125363998: desmoglein-2-like [K07597]
- Dsg3 (125363999): desmoglein 3 [K07598]
- Dsg4 (125363923): desmoglein 4 [K07599]
- Dsc1 (125363899): desmocollin 1 [K07600]
- Dsc2 (125364111): desmocollin-2 isoform X1 [K07601]
- Dsc3 (125363858): desmocollin 3 [K07602]
- 125345137: LOW QUALITY PROTEIN: keratin, type I cytoskeletal 24-like [K07604]
- Krt18 (125364324): keratin, type I cytoskeletal 18 [K07604]
- 125365239: keratin, type I cytoskeletal 28-like [K07604]
- Krt27 (125365240): keratin, type I cytoskeletal 27 [K07604]
- Krt9 (125365310): LOW QUALITY PROTEIN: keratin, type I cytoskeletal 9 [K07604]
- Krt15 (125365311): keratin, type I cytoskeletal 15 isoform X1 [K07604]
- Krt36 (125365312): keratin, type I cuticular Ha6 [K07604]
- Krt35 (125365313): keratin, type I cuticular Ha5 isoform X1 [K07604]
- Krt32 (125365315): keratin, type I cuticular Ha2 [K07604]
- Krt14 (125365316): keratin, type I cytoskeletal 14 isoform X1 [K07604]
- 125365317: keratin, type I cytoskeletal 19 [K07604]
- Krt20 (125365319): keratin, type I cytoskeletal 20 [K07604]
- Krt23 (125365320): keratin, type I cytoskeletal 23 [K07604]
- Krt16 (125365321): keratin, type I cytoskeletal 16 [K07604]
- Krt17 (125365322): keratin, type I cytoskeletal 17 [K07604]
- Krt13 (125365323): keratin, type I cytoskeletal 13 [K07604]
- 125365329: keratin, type I cuticular Ha4 [K07604]
- 125365332: keratin, type I cuticular Ha1 [K07604]
- 125365339: keratin, type I cuticular Ha3-I [K07604]
- Krt10 (125365430): keratin, type I cytoskeletal 10 [K07604]
- Krt25 (125365486): keratin, type I cytoskeletal 25 [K07604]
- Krt12 (125365498): keratin, type I cytoskeletal 12 [K07604]
- Krt26 (125365566): keratin, type I cytoskeletal 26 [K07604]
- Krt24 (125366261): keratin, type I cytoskeletal 24 [K07604]
- Krt39 (125366262): keratin, type I cytoskeletal 39 [K07604]
- Krt40 (125366263): keratin, type I cytoskeletal 40 [K07604]
- 125366271: keratin, type I cuticular Ha3-II-like [K07604]
- 125366272: keratin, type I cytoskeletal 42 [K07604]
- 125348525: LOW QUALITY PROTEIN: keratin, type II cuticular Hb5-like [K07605]
- Krt78 (125354671): keratin, type II cytoskeletal 78 [K07605]
- Krt79 (125354675): keratin, type II cytoskeletal 79 [K07605]
- Krt1 (125354678): keratin, type II cytoskeletal 1 [K07605]
- Krt2 (125354683): keratin, type II cytoskeletal 2 epidermal isoform X1 [K07605]
- 125354691: keratin, type II cytoskeletal 73 [K07605]
- 125354699: keratin, type II cytoskeletal 72-like isoform X1 [K07605]
- Krt74 (125354709): keratin, type II cytoskeletal 74 [K07605]
- Krt82 (125354716): keratin, type II cuticular Hb2 [K07605]
- Krt84 (125354723): keratin, type II cuticular Hb4 isoform X1 [K07605]
- 125354733: keratin, type II cuticular Hb6 [K07605]
- Krt8 (125364308): keratin, type II cytoskeletal 8 [K07605]
- Krt77 (125364340): keratin, type II cytoskeletal 1b isoform X1 [K07605]
- 125364362: keratin, type II cytoskeletal 2 oral-like isoform X1 [K07605]
- Krt4 (125364369): keratin, type II cytoskeletal 4 [K07605]
- Krt5 (125364389): keratin, type II cytoskeletal 5 [K07605]
- 125364394: keratin, type II cytoskeletal 6A isoform X1 [K07605]
- Krt6a (125364404): keratin, type II cytoskeletal 6A [K07605]
- Krt71 (125364410): keratin, type II cytoskeletal 71 [K07605]
- 125364417: keratin, type II cytoskeletal 75 [K07605]
- 125364423: keratin, type II cytoskeletal 5-like [K07605]
- 125364437: keratin, type II cuticular Hb5 isoform X1 [K07605]
- 125364445: keratin, type II cuticular Hb1 [K07605]
- Krt7 (125364453): keratin, type II cytoskeletal 7 [K07605]
- 125364458: keratin, type II cuticular Hb1-like [K07605]
- 125364468: keratin, type II cuticular Hb1-like [K07605]
- Krt80 (125364472): keratin, type II cytoskeletal 80 [K07605]
- Vim (125366861): vimentin [K07606]
- Des (125350272): desmin [K07610]
- Kras (125342925): GTPase KRas isoform X1 [K07827]
- Nras (125355453): GTPase NRas [K07828]
- Rras (125338815): ras-related protein R-Ras isoform X1 [K07829]
- Rras2 (125362309): ras-related protein R-Ras2 [K07830]
- Rac2 (125353732): ras-related C3 botulinum toxin substrate 2 [K07860]
- Rac3 (125365137): ras-related C3 botulinum toxin substrate 3 isoform X1 [K07861]
- Lats2 (125348437): serine/threonine-protein kinase LATS1/2 [K08791; EC 2.7.11.1]
- Lats1 (125357399): serine/threonine-protein kinase LATS1/2 [K08791; EC 2.7.11.1]
- Csnk1a1 (125339812): casein kinase 1, alpha [K08957; EC 2.7.11.1]
- 125343119: casein kinase 1, alpha [K08957; EC 2.7.11.1]
- 125357785: casein kinase 1, alpha [K08957; EC 2.7.11.1]
- Tead3 (125352661): transcriptional enhancer factor TEF-5 isoform X1 [K09448]
- Tead1 (125362708): transcriptional enhancer factor TEF-1 isoform X1 [K09448]
- Tead2 (125368252): transcriptional enhancer factor TEF-4 isoform X1 [K09448]
- Jup (125365560): junction plakoglobin [K10056]
- Myo1e (125341138): unconventional myosin-Ie isoform X1 [K10356]
- Myo1g (125346629): unconventional myosin-Ig isoform X1 [K10356]
- Myo1f (125348665): unconventional myosin-If [K10356]
- Myo1h (125349025): unconventional myosin-Ih [K10356]
- Myo1b (125350455): unconventional myosin-Ib isoform X1 [K10356]
- Myo1a (125354313): unconventional myosin-Ia [K10356]
- Myo1c (125365519): unconventional myosin-Ic isoform X1 [K10356]
- Myo1d (125365618): unconventional myosin-Id isoform X1 [K10356]
- Myo7a (125361915): LOW QUALITY PROTEIN: unconventional myosin-VIIa [K10359]
- Fmn1 (125340836): LOW QUALITY PROTEIN: formin-1 [K10367]
- Dsp (125353085): desmoplakin isoform X1 [K10381]
- Pkp1 (125359335): plakophilin-1 [K10387]
- Pkp2 (125366440): plakophilin-2 [K12642]
- Erbin (125367476): erbb2-interacting protein [K12796]
- Ppp1r1b (125365358): protein phosphatase 1 regulatory subunit 1B [K15494]
- Ywhab (125353817): 14-3-3 protein beta/alpha [K16197]
- 125356548: 14-3-3 protein beta/alpha-like [K16197]
- Ywhaq (125356744): 14-3-3 protein theta [K16197]
- Ywhaz (125360428): 14-3-3 protein zeta/delta [K16197]
- Ywhah (125349313): 14-3-3 protein eta [K16198]
- Ywhag (125368078): 14-3-3 protein gamma [K16198]
- 125340044: protocadherin alpha-10-like [K16493]
- 125340045: protocadherin alpha-9 isoform X1 [K16493]
- Pcdhac1 (125340046): protocadherin alpha-C1 [K16493]
- 125340047: protocadherin alpha-11-like [K16493]
- 125340161: protocadherin alpha-13-like [K16493]
- 125340162: protocadherin alpha-12-like [K16493]
- 125340204: protocadherin alpha-5-like [K16493]
- 125340205: protocadherin alpha-3-like [K16493]
- 125340206: protocadherin alpha-2-like [K16493]
- 125340207: protocadherin alpha-1-like [K16493]
- 125339867: protocadherin beta-16-like [K16494]
- 125339870: protocadherin beta-16-like [K16494]
- 125340039: protocadherin beta-16-like [K16494]
- 125340200: protocadherin beta-14-like [K16494]
- 125340202: protocadherin beta-16-like [K16494]
- 125340150: protocadherin gamma-A4-like [K16495]
- 125339780: LOW QUALITY PROTEIN: protocadherin gamma-B2-like [K16496]
- 125339773: protocadherin gamma subfamily C [K16497]
- Pcdh1 (125339859): protocadherin delta 1 [K16498]
- Pcdh11x (125343639): protocadherin delta 1 [K16498]
- Pcdh20 (125347571): protocadherin delta 1 [K16498]
- Pcdh9 (125348218): protocadherin delta 1 [K16498]
- Pcdh7 (125364811): protocadherin delta 1 [K16498]
- Pcdh12 (125339839): protocadherin 12/17/18, delta 2 [K16499]
- Pcdh10 (125341511): protocadherin 12/17/18, delta 2 [K16499]
- Pcdh18 (125341573): protocadherin 12/17/18, delta 2 [K16499]
- Pcdh19 (125343838): protocadherin 12/17/18, delta 2 [K16499, K28837]
- 125347867: protocadherin 12/17/18, delta 2 [K16499]
- Pcdh17 (125348221): protocadherin 12/17/18, delta 2 [K16499]
- Pcdh15 (125346329): protocadherin-15 isoform X1 [K16500]
- Fat1 (125339637): protocadherin Fat 1 isoform X1 [K16506]
- Fat2 (125341812): protocadherin Fat 2 [K16506]
- Fat3 (125350769): protocadherin Fat 3 isoform X1 [K16506]
- Dchs2 (125341495): protocadherin-16/23 [K16507]
- Dchs1 (125361198): protocadherin-16/23 [K16507]
- Fat4 (125341362): protocadherin Fat 4 [K16669]
- Wtip (125338781): Wilms tumor protein 1-interacting protein [K16682]
- Limd1 (125342609): LIM domain-containing protein 1 [K16682]
- Ajuba (125363484): LIM domain-containing protein ajuba [K16682]
- Nf2 (125349263): merlin isoform X1 [K16684]
- Sav1 (125363425): scaffold protein salvador [K16686]
- Yap1 (125349686): transcriptional coactivator YAP1 [K16687]
- Wwtr1 (125342427): WW domain-containing transcription regulator protein 1 [K16820]
- Actr2 (125356265): actin-related protein 2 [K17260]
- Rock2 (125356729): rho-associated protein kinase 2 isoform X1 [K17388; EC 2.7.11.39]
- Actr3b (125347342): actin-related protein 3B isoform X1 [K18584]
- Actr3 (125350761): actin-related protein 3 [K18584]
- Shoc2 (125346061): leucine-rich repeat protein SHOC2 [K19613]
- Ankrd6 (125357134): ankyrin repeat domain-containing protein 6 [K21435]
- Ush1c (125361150): harmonin isoform X1 [K21877]
- Ush1g (125366049): Usher syndrome type-1G protein [K21878]
- Tmc4 (125339080): transmembrane channel-like protein 4 isoform X1 [K21988]
- Tmc7 (125340887): transmembrane channel-like protein 7 isoform X1 [K21988]
- Tmc5 (125340898): transmembrane channel-like protein 5 [K21988]
- Tmc2 (125352339): LOW QUALITY PROTEIN: transmembrane channel-like protein 2 [K21988]
- Tmc1 (125355377): transmembrane channel-like protein 1 [K21988]
- Tmc6 (125365581): transmembrane channel-like protein 6 isoform X1 [K21988]
- Tmc8 (125366309): transmembrane channel-like protein 8 [K21988]
- Tmc3 (125368048): transmembrane channel-like protein 3 [K21988]
- 125356568: LIM domain and actin-binding protein 1-like [K23026]
- Lima1 (125364885): LIM domain and actin-binding protein 1 isoform X1 [K23026]
- Evl (125362981): Ena/VASP-like protein [K23487]
- Ctnnd2 (125367516): catenin delta-2 [K23491]
- Cib2 (125368352): calcium and integrin-binding family member 2 isoform X1 [K23837]
- Lhfpl2 (125340125): LHFPL tetraspan subfamily member 2 protein [K23893]
- Lhfpl1 (125343834): LHFPL tetraspan subfamily member 1 protein [K23893]
- Lhfpl3 (125345199): LHFPL tetraspan subfamily member 3 protein [K23893]
- Lhfpl6 (125348333): LHFPL tetraspan subfamily member 6 protein [K23893]
- Lhfpl5 (125353507): LHFPL tetraspan subfamily member 5 protein [K23893]
- Lhfpl4 (125358797): LHFPL tetraspan subfamily member 4 protein isoform X1 [K23893]
- Tmie (125342296): transmembrane inner ear expressed protein [K23907]
- Pkp3 (125361540): plakophilin 3 [K28841]

This pathway is Cadherin signaling - Perognathus longimembris pacificus (Pacific pocket mouse).
KEGG pathway plop04519
